A KEGG organism pathway
Organism: Dermacentor silvarum (Eukaryotes > Animals > other Arthropods > Chelicerates)
Genes are placed on KEGG's reference pathway by orthology. The organism may not use every step.

## Genes
* 119450090: clathrin light chain isoform X1 [K04644]
* 119450379: clathrin light chain [K04645]
* Chc (119445582): clathrin heavy chain 1 [K04646]
* AP-2alpha (119436187): AP-2 complex subunit alpha [K11824]
* 119449940: AP-2 complex subunit alpha [K11824]
* 119435672: AP-2 complex subunit mu-A-like [K11826]
* AP-2mu (119443711): LOW QUALITY PROTEIN: AP-2 complex subunit mu-like [K11826]
* AP-2sigma (119457996): AP-2 complex subunit sigma [K11827]
* garnet (119432357): AP-3 complex subunit delta-1-like isoform X1 [K12396]
* rb (119450839): LOW QUALITY PROTEIN: AP-3 complex subunit beta-2-like [K12397]
* carmine (119437438): AP-3 complex subunit mu-1 [K12398]
* 119455272: AP-3 complex subunit sigma-2-like isoform X1 [K12399]
* or (119455949): AP-3 complex subunit sigma-2 [K12399]
* Blos1 (119442411): biogenesis of lysosome-related organelles complex 1 subunit 1-like [K20185]
* 119436682: biogenesis of lysosome-related organelles complex 1 subunit 2-like [K16750]
* 119453179: LOW QUALITY PROTEIN: biogenesis of lysosome-related organelles complex 1 subunit 2 [K16750]
* Blos4 (119441865): biogenesis of lysosome-related organelles complex 1 subunit 4-like [K08366]
* Muted (119450706): biogenesis of lysosome-related organelles complex 1 subunit 5 [K20187]
* Pldn (119456057): biogenesis of lysosome-related organelles complex 1 subunit 6 [K20188]
* Snapin (119436837): SNARE-associated protein Snapin-like isoform X2 [K20002]
* Dysb (119433946): dysbindin protein homolog [K20189]
* Snap29 (119446114): synaptosomal-associated protein 29 isoform X1 [K08509]
* Syx17 (119462896): syntaxin-17 [K08491]
* 119461852: formylglycine-generating enzyme-like [K13444; EC 1.8.3.7]
* 119448884: N-acetylglucosamine-1-phosphotransferase subunits alpha/beta-like [K08239; EC 2.7.8.17]
* 119453211: N-acetylglucosamine-1-phosphotransferase subunit gamma-like isoform X1 [K10087]
* Lerp (119461963): LOW QUALITY PROTEIN: cation-independent mannose-6-phosphate receptor-like [K06564]
* 119445002: uncharacterized protein LOC119445002 [K10089]
* 119446009: uncharacterized protein LOC119446009 [K10089]
* 119446237: cation-dependent mannose-6-phosphate receptor [K10089]
* 119449601: LOW QUALITY PROTEIN: scavenger receptor class B member 1-like [K12384]
* 119449602: scavenger receptor class B member 1 [K12384]
* 119449614: lysosome membrane protein 2-like [K12384]
* 119453723: AP-1 complex subunit gamma-1-like [K12391]
* AP-1-2beta (119446469): AP-1 complex subunit beta-1-like [K12392]
* AP-1mu (119432452): AP-1 complex subunit mu-1-like [K12393]
* AP-1sigma (119441704): AP-1 complex subunit sigma-2 isoform X1 [K12394]
* 119456096: AP-4 complex subunit epsilon-1-like [K12400]
* 119461424: AP-4 complex subunit beta-1 [K12401]
* 119457711: LOW QUALITY PROTEIN: AP-4 complex subunit mu-1-like [K12402]
* 119458036: AP-4 complex subunit sigma-1 [K12403]
* Gga (119453417): ADP-ribosylation factor-binding protein GGA1 isoform X1 [K12404]
* 119457527: uncharacterized protein LOC119457527 isoform X1 [K19022]
* 119458658: AP-5 complex subunit mu-1-like [K19023]
* 119458004: uncharacterized protein LOC119458004 [K19024]
* 119435731: AP-5 complex subunit zeta-1 [K19025]
* 119442050: spatacsin-like isoform X3 [K19026]
* Sptz (119458414): zinc finger FYVE domain-containing protein 26-like [K19027]
* Cln3 (119434017): battenin-like isoform X1 [K12389]
* Vps29 (119446196): vacuolar protein sorting-associated protein 29 [K18467]
* Vps35 (119464763): vacuolar protein sorting-associated protein 35-like [K18468]
* Vps26 (119433158): vacuolar protein sorting-associated protein 26B [K18466]
* Rab7 (119466503): ras-related protein rab7 [K07897; EC 3.6.5.2]
* Plekhm1 (119446355): pleckstrin homology domain-containing family M member 1 [K23282]
* 119455928: LOW QUALITY PROTEIN: V-type proton ATPase catalytic subunit A-like [K02145; EC 7.1.2.2]
* Vha55 (119460520): V-type proton ATPase subunit B [K02147]
* Vha44 (119433615): V-type proton ATPase subunit C-like [K02148]
* 119458388: V-type proton ATPase subunit D isoform X1 [K02149]
* 119442617: V-type proton ATPase subunit E [K02150]
* 119442620: V-type proton ATPase subunit E [K02150]
* Vha26 (119464361): V-type proton ATPase subunit E-like [K02150]
* Vha14-1 (119455529): V-type proton ATPase subunit F-like [K02151]
* Vha13 (119450914): V-type proton ATPase subunit G [K02152]
* VhaSFD (119442246): V-type proton ATPase subunit H isoform X2 [K02144]
* Vha100-1 (119455882): V-type proton ATPase 116 kDa subunit a 1 isoform X1 [K02154]
* 119433704: V-type proton ATPase 21 kDa proteolipid subunit c'' [K03661]
* 119449429: V-type proton ATPase 16 kDa proteolipid subunit c [K02155]
* 119453275: V-type proton ATPase 16 kDa proteolipid subunit c [K02155]
* 119453276: V-type proton ATPase 16 kDa proteolipid subunit c [K02155]
* VhaAC39-1 (119433618): V-type proton ATPase subunit d 1 [K02146]
* 119458279: V-type proton ATPase subunit e 2-like [K02153]
* 125941255: V-type proton ATPase subunit e 1-like [K02153]
* VhaAC45 (119462329): V-type proton ATPase subunit S1 [K03662]
* Rbcn-3A (119442642): dmX-like protein 2 isoform X1 [K24155]
* rogdi (119446495): protein rogdi isoform X1 [K24628]
* Rbcn-3B (119455448): WD repeat-containing protein 7 isoform X1 [K24738]
* 119456845: WD repeat-containing protein 7-like [K24738]
* 119450357: LOW QUALITY PROTEIN: oxidation resistance protein 1-like [K25442]
* Lamp1 (119441315): lysosome-associated membrane glycoprotein 1 isoform X2 [K06528]
* 119458412: uncharacterized protein LOC119458412 [K28774]
* 119462531: 23 kDa integral membrane protein [K06497]
* 119463028: CD63 antigen [K06497]
* 119436326: vesicle-associated membrane protein 7-like [K08515]
* Vamp7 (119465750): vesicle-associated membrane protein 7 [K08515]
* Arl8 (119431341): ADP-ribosylation factor-like protein 8B-A [K07955]
* Vps11 (119446804): vacuolar protein sorting-associated protein 11 homolog isoform X1 [K20179]
* 119456217: vacuolar protein sorting-associated protein 16 homolog [K20180]
* dor (119453131): LOW QUALITY PROTEIN: vacuolar protein sorting-associated protein 18 homolog [K20181]
* Vps39 (119436684): vam6/Vps39-like protein [K20183]
* lt (119441395): vacuolar protein sorting-associated protein 41 homolog isoform X1 [K20184]
* 119449599: uncharacterized protein LOC119449599 [K20818]
* BORCS6 (119466501): uncharacterized protein LOC119466501 [K20820]
* BORCS7 (119457333): uncharacterized protein LOC119457333 [K20821]
* 119464363: BLOC-1-related complex subunit 8 [K20822]
* Tor (119446821): serine/threonine-protein kinase mTOR [K07203; EC 2.7.11.1]
* 119434772: LOW QUALITY PROTEIN: regulatory-associated protein of mTOR-like [K07204]
* 119435289: LOW QUALITY PROTEIN: regulatory-associated protein of mTOR-like [K07204]
* Lst8 (119453540): target of rapamycin complex subunit lst8 [K08266]
* 119446623: telomere length regulation protein TEL2 homolog [K11137]
* Tti1 (119446765): TELO2-interacting protein 1 homolog [K20403]
* RagA-B (119441816): ras-related GTP-binding protein A [K16185]
* RagC-D (119461513): ras-related GTP-binding protein C-like [K16186]
* Lamtor1 (119449770): ragulator complex protein LAMTOR1 [K20397]
* 119453454: ragulator complex protein LAMTOR2 isoform X1 [K20398]
* 119453458: ragulator complex protein LAMTOR2 isoform X1 [K20398]
* Lamtor3 (119436640): ragulator complex protein LAMTOR3-like isoform X1 [K04370]
* Lamtor4 (119442785): ragulator complex protein LAMTOR4 [K20399]
* 119441859: ragulator complex protein LAMTOR5 homolog [K16344]
* Mitf (119461867): transcription factor E3 [K09105]
* 119433236: sodium-coupled neutral amino acid transporter 9 [K14995]
* 119440444: integral membrane protein GPR155-like [K28455]
* 119453032: LOW QUALITY PROTEIN: integral membrane protein GPR155-like [K28455]
* 119453033: LOW QUALITY PROTEIN: integral membrane protein GPR155-like [K28455]
* FIG4 (119460971): LOW QUALITY PROTEIN: polyphosphoinositide phosphatase-like [K22913; EC 3.1.3.-]
* fab1 (119431140): 1-phosphatidylinositol 3-phosphate 5-kinase [K00921; EC 2.7.1.150]
* Hgsnat (119437725): heparan-alpha-glucosaminide N-acetyltransferase-like isoform X1 [K10532; EC 2.3.1.78]
* 119460663: mucolipin-3 [K04994]
* 119460666: LOW QUALITY PROTEIN: mucolipin-3-like [K04994]
* 119430982: lysosomal-associated transmembrane protein 4A-like isoform X1 [K12387]
* Mvl (119442730): natural resistance-associated macrophage protein 2-like isoform X1 [K21398]
* 119446188: uncharacterized protein LOC119446188 isoform X1 [K12307]
* ClC-b (119452887): H(+)/Cl(-) exchange transporter 7 isoform X2 [K05016]
* 119460875: uncharacterized protein LOC119460875 [K23863]
* 119446202: LOW QUALITY PROTEIN: two pore channel protein 1-like [K16896]
* 119450421: NPC intracellular cholesterol transporter 1-like [K12385]
* 119450564: NPC intracellular cholesterol transporter 1-like isoform X2 [K12385]
* 119433225: uncharacterized protein LOC119433225 [K13443]
* 119441108: NPC intracellular cholesterol transporter 2 homolog a-like [K13443]
* 119441766: mite group 2 allergen-like Ixo r 2 [K13443]
* 119444135: mite group 2 allergen-like Ixo r 2 [K13443]
* 119444136: mite group 2 allergen-like Ixo r 2 [K13443]
* 119446144: mite group 2 allergen-like Ixo r 2 [K13443]
* 119446146: mite group 2 allergen-like Ixo r 2 [K13443]
* 119446147: mite group 2 allergen-like Ixo r 2 isoform X1 [K13443]
* 119452183: NPC intracellular cholesterol transporter 2 homolog a-like [K13443]
* 119453672: NPC intracellular cholesterol transporter 2 [K13443]
* 119455981: mite group 2 allergen Tyr p 2-like [K13443]
* 119456082: NPC intracellular cholesterol transporter 2 [K13443]
* 119457843: uncharacterized protein LOC119457843 [K13443]
* 119461017: NPC intracellular cholesterol transporter 2 [K13443]
* 119463103: NPC intracellular cholesterol transporter 2 [K13443]
* 119436435: ATP-binding cassette sub-family A member 2-like [K05642]
* 119445722: phospholipid-transporting ATPase ABCA3-like isoform X2 [K05648]
* Vps13 (119455562): intermembrane lipid transfer protein Vps13-like isoform X1 [K19525]
* 119460513: intermembrane lipid transfer protein VPS13A [K19525]
* Osbp (119445330): oxysterol-binding protein 1 [K20456]
* 119450157: oxysterol-binding protein-related protein 1 [K20174]
* 119462347: oxysterol-binding protein-related protein 6-like isoform X1 [K20463]
* Ent2 (119433267): equilibrative nucleoside transporter 1 [K15014]
* 119457626: equilibrative nucleoside transporter 2 isoform X1 [K15014]
* 119457630: equilibrative nucleoside transporter 3-like [K15014]
* 119450255: proton-coupled amino acid transporter 1 isoform X1 [K14209]
* 119449758: cystinosin homolog [K12386]
* 119449760: cystinosin homolog [K12386]
* 119450334: sialin-like isoform X1 [K12301]
* 119450377: sialin [K12301]
* 119450401: sialin isoform X2 [K12301]
* 119450431: sialin-like isoform X1 [K12301]
* 119450432: sialin-like [K12301]
* 119450606: LOW QUALITY PROTEIN: sodium-dependent phosphate transport protein 3-like [K12301]
* 119450621: LOW QUALITY PROTEIN: sialin [K12301]
* 119450842: LOW QUALITY PROTEIN: sialin-like [K12301]
* 119432355: lysosomal protective protein-like [K13289; EC 3.4.16.5]
* 119432876: lysosomal protective protein-like [K13289; EC 3.4.16.5]
* 119432929: lysosomal protective protein-like isoform X1 [K13289; EC 3.4.16.5]
* 119433908: lysosomal protective protein-like [K13289; EC 3.4.16.5]
* 119434102: lysosomal protective protein [K13289; EC 3.4.16.5]
* 119434103: lysosomal protective protein-like isoform X1 [K13289; EC 3.4.16.5]
* 119445287: lysosomal protective protein-like [K13289; EC 3.4.16.5]
* 119445696: lysosomal protective protein isoform X1 [K13289; EC 3.4.16.5]
* 119440535: cathepsin B-like isoform X1 [K01363; EC 3.4.22.1]
* 119441980: cathepsin B [K01363; EC 3.4.22.1]
* 119442701: cathepsin B [K01363; EC 3.4.22.1]
* 119456288: cathepsin B isoform X1 [K01363; EC 3.4.22.1]
* 119456979: cathepsin B [K01363; EC 3.4.22.1]
* 119456980: cathepsin B isoform X2 [K01363; EC 3.4.22.1]
* 119465131: dipeptidyl peptidase 1 [K01275; EC 3.4.14.1]
* 119465154: dipeptidyl peptidase 1 [K01275; EC 3.4.14.1]
* 119436005: lysosomal aspartic protease [K01379; EC 3.4.23.5]
* 119436278: lysosomal aspartic protease [K01379; EC 3.4.23.5]
* 119443879: cathepsin D [K01379; EC 3.4.23.5]
* 119444494: lysosomal aspartic protease [K01379; EC 3.4.23.5]
* 119444495: lysosomal aspartic protease [K01379; EC 3.4.23.5]
* 119445520: cathepsin D [K01379; EC 3.4.23.5]
* 119449880: lysosomal aspartic protease-like [K01379; EC 3.4.23.5]
* 119450275: LOW QUALITY PROTEIN: cathepsin D [K01379; EC 3.4.23.5]
* 119450286: lysosomal aspartic protease-like [K01379; EC 3.4.23.5]
* 119450337: lysosomal aspartic protease [K01379; EC 3.4.23.5]
* 119456885: lysosomal aspartic protease [K01379; EC 3.4.23.5]
* 119457085: cathepsin D [K01379; EC 3.4.23.5]
* 119458237: LOW QUALITY PROTEIN: lysosomal aspartic protease-like [K01379; EC 3.4.23.5]
* 119458978: aspartic protease 4-like [K01379; EC 3.4.23.5]
* 119459579: uncharacterized protein LOC119459579 [K01379; EC 3.4.23.5]
* 125947838: lysosomal aspartic protease-like isoform X1 [K01379; EC 3.4.23.5]
* 119457640: cathepsin L-like [K01373; EC 3.4.22.41]
* 119460674: procathepsin L [K01365; EC 3.4.22.15]
* 119461480: procathepsin L isoform X1 [K01365; EC 3.4.22.15]
* 119461483: procathepsin L-like [K01365; EC 3.4.22.15]
* 119461484: procathepsin L-like [K01365; EC 3.4.22.15]
* 119461485: procathepsin L-like isoform X1 [K01365; EC 3.4.22.15]
* 119461488: procathepsin L [K01365; EC 3.4.22.15]
* 119462227: procathepsin L-like [K01365; EC 3.4.22.15]
* 119462229: cathepsin L-like [K01365; EC 3.4.22.15]
* 119462233: procathepsin L [K01365; EC 3.4.22.15]
* 119453589: cathepsin O [K01374; EC 3.4.22.42]
* 119444730: procathepsin L-like [K01375; EC 3.4.22.43]
* 119454161: cathepsin L-like [K01375; EC 3.4.22.43]
* 119440164: legumain-like [K01369; EC 3.4.22.34]
* 119440165: legumain [K01369; EC 3.4.22.34]
* 119440169: legumain-like [K01369; EC 3.4.22.34]
* 119440980: legumain-like [K01369; EC 3.4.22.34]
* 119441488: legumain [K01369; EC 3.4.22.34]
* 119441562: legumain [K01369; EC 3.4.22.34]
* 119442976: legumain [K01369; EC 3.4.22.34]
* 119432335: beta-galactosidase-1-like protein [K12309; EC 3.2.1.23]
* 119432369: beta-galactosidase-like [K12309; EC 3.2.1.23]
* 119432789: beta-galactosidase-like [K12309; EC 3.2.1.23]
* 119432790: beta-galactosidase [K12309; EC 3.2.1.23]
* 119432791: uncharacterized protein LOC119432791 [K12309; EC 3.2.1.23]
* 119432792: beta-galactosidase-1-like protein [K12309; EC 3.2.1.23]
* 119432793: LOW QUALITY PROTEIN: beta-galactosidase-like [K12309; EC 3.2.1.23]
* 119433770: beta-galactosidase isoform X1 [K12309; EC 3.2.1.23]
* 119433999: beta-galactosidase [K12309; EC 3.2.1.23]
* 119448221: beta-galactosidase-1-like protein [K12309; EC 3.2.1.23]
* 119448392: beta-galactosidase [K12309; EC 3.2.1.23]
* 119448395: LOW QUALITY PROTEIN: beta-galactosidase-like [K12309; EC 3.2.1.23]
* 119449424: beta-galactosidase-like [K12309; EC 3.2.1.23]
* 119449653: LOW QUALITY PROTEIN: beta-galactosidase [K12309; EC 3.2.1.23]
* 119454231: beta-galactosidase-like [K12309; EC 3.2.1.23]
* 119444686: maltase-glucoamylase-like [K12316; EC 3.2.1.20]
* 119449573: lysosomal alpha-glucosidase-like isoform X1 [K12316; EC 3.2.1.20]
* 119449574: lysosomal alpha-glucosidase-like [K12316; EC 3.2.1.20]
* 119449654: lysosomal alpha-glucosidase [K12316; EC 3.2.1.20]
* 119454033: lysosomal alpha-glucosidase [K12316; EC 3.2.1.20]
* 119454045: lysosomal alpha-glucosidase-like [K12316; EC 3.2.1.20]
* 119440625: lysosomal acid glucosylceramidase-like [K01201; EC 3.2.1.45]
* 119440627: lysosomal acid glucosylceramidase-like isoform X1 [K01201; EC 3.2.1.45]
* 119441190: lysosomal acid glucosylceramidase-like [K01201; EC 3.2.1.45]
* 119442346: LOW QUALITY PROTEIN: lysosomal acid glucosylceramidase-like [K01201; EC 3.2.1.45]
* 119442347: lysosomal acid glucosylceramidase-like [K01201; EC 3.2.1.45]
* 119442352: lysosomal acid glucosylceramidase-like isoform X1 [K01201; EC 3.2.1.45]
* 119442355: lysosomal acid glucosylceramidase-like [K01201; EC 3.2.1.45]
* 119442356: lysosomal acid glucosylceramidase [K01201; EC 3.2.1.45]
* 119455766: LOW QUALITY PROTEIN: lysosomal acid glucosylceramidase-like [K01201; EC 3.2.1.45]
* 119460871: alpha-L-iduronidase [K01217; EC 3.2.1.76]
* 119448283: LOW QUALITY PROTEIN: alpha-galactosidase A [K01204; EC 3.2.1.49]
* 119449552: alpha-N-acetylgalactosaminidase isoform X2 [K01204; EC 3.2.1.49]
* 119449553: alpha-N-acetylgalactosaminidase [K01204; EC 3.2.1.49]
* 119449557: alpha-N-acetylgalactosaminidase-like [K01204; EC 3.2.1.49]
* 119449859: alpha-N-acetylgalactosaminidase [K01204; EC 3.2.1.49]
* 119432668: LOW QUALITY PROTEIN: alpha-N-acetylglucosaminidase-like [K01205; EC 3.2.1.50]
* 119433952: alpha-N-acetylglucosaminidase-like [K01205; EC 3.2.1.50]
* 119442482: beta-glucuronidase isoform X1 [K01195; EC 3.2.1.31]
* 119436627: alpha-L-fucosidase-like [K01206; EC 3.2.1.51]
* 119441835: alpha-L-fucosidase [K01206; EC 3.2.1.51]
* 119441876: alpha-L-fucosidase [K01206; EC 3.2.1.51]
* 119445982: alpha-L-fucosidase [K01206; EC 3.2.1.51]
* 119452395: alpha-L-fucosidase [K01206; EC 3.2.1.51]
* 119441529: beta-hexosaminidase subunit beta-like [K12373; EC 3.2.1.52]
* 119446581: LOW QUALITY PROTEIN: beta-hexosaminidase subunit alpha-like [K12373; EC 3.2.1.52]
* 119446582: beta-hexosaminidase subunit beta isoform X2 [K12373; EC 3.2.1.52]
* 119446585: beta-hexosaminidase subunit alpha [K12373; EC 3.2.1.52]
* 119453929: beta-hexosaminidase subunit alpha isoform X1 [K12373; EC 3.2.1.52]
* 119453932: beta-hexosaminidase subunit alpha-like [K12373; EC 3.2.1.52]
* 119454603: beta-hexosaminidase subunit alpha [K12373; EC 3.2.1.52]
* 119461751: LOW QUALITY PROTEIN: beta-hexosaminidase subunit beta-like [K12373; EC 3.2.1.52]
* 119462407: beta-hexosaminidase subunit alpha-like [K12373; EC 3.2.1.52]
* 119462479: beta-hexosaminidase subunit beta [K12373; EC 3.2.1.52]
* 119456765: beta-mannosidase [K01192; EC 3.2.1.25]
* 119456766: beta-mannosidase-like [K01192; EC 3.2.1.25]
* 119456767: beta-mannosidase-like [K01192; EC 3.2.1.25]
* 119456768: beta-mannosidase-like [K01192; EC 3.2.1.25]
* 119431273: lysosomal alpha-mannosidase-like [K12311; EC 3.2.1.24]
* 119431552: lysosomal alpha-mannosidase [K12311; EC 3.2.1.24]
* 119436344: lysosomal alpha-mannosidase isoform X1 [K12311; EC 3.2.1.24]
* 119436345: lysosomal alpha-mannosidase-like [K12311; EC 3.2.1.24]
* 119436894: lysosomal alpha-mannosidase-like isoform X1 [K12311; EC 3.2.1.24]
* 119445605: lysosomal alpha-mannosidase-like [K12311; EC 3.2.1.24]
* 119452767: lysosomal alpha-mannosidase [K12311; EC 3.2.1.24]
* 119452941: lysosomal alpha-mannosidase isoform X1 [K12311; EC 3.2.1.24]
* 119466421: lysosomal alpha-mannosidase [K12311; EC 3.2.1.24]
* 119430911: arylsulfatase B [K01135; EC 3.1.6.12]
* 119432438: arylsulfatase B-like [K01135; EC 3.1.6.12]
* 119432440: arylsulfatase B [K01135; EC 3.1.6.12]
* 119436140: arylsulfatase B-like isoform X2 [K01135; EC 3.1.6.12]
* 119439986: arylsulfatase B [K01135; EC 3.1.6.12]
* 119440047: arylsulfatase B [K01135; EC 3.1.6.12]
* 119440396: arylsulfatase B-like isoform X1 [K01135; EC 3.1.6.12]
* 119440530: arylsulfatase B [K01135; EC 3.1.6.12]
* 119440644: arylsulfatase B-like [K01135; EC 3.1.6.12]
* 119440648: arylsulfatase B [K01135; EC 3.1.6.12]
* 119440649: arylsulfatase B [K01135; EC 3.1.6.12]
* 119440650: arylsulfatase J [K01135; EC 3.1.6.12]
* 119440651: arylsulfatase B-like isoform X4 [K01135; EC 3.1.6.12]
* 119440652: arylsulfatase J [K01135; EC 3.1.6.12]
* 119440750: arylsulfatase B-like [K01135; EC 3.1.6.12]
* 119441569: arylsulfatase B-like isoform X1 [K01135; EC 3.1.6.12]
* 119441601: arylsulfatase B-like [K01135; EC 3.1.6.12]
* 119442426: arylsulfatase B-like isoform X1 [K01135; EC 3.1.6.12]
* 119442428: arylsulfatase B-like [K01135; EC 3.1.6.12]
* 119443130: arylsulfatase B isoform X1 [K01135; EC 3.1.6.12]
* 119444434: arylsulfatase B [K01135; EC 3.1.6.12]
* 119444954: arylsulfatase B-like [K01135; EC 3.1.6.12]
* 119444955: arylsulfatase B-like [K01135; EC 3.1.6.12]
* 119446051: arylsulfatase J-like isoform X1 [K01135; EC 3.1.6.12]
* 119454087: arylsulfatase B [K01135; EC 3.1.6.12]
* 119454189: arylsulfatase B-like isoform X1 [K01135; EC 3.1.6.12]
* 119454191: arylsulfatase B-like [K01135; EC 3.1.6.12]
* 119454192: arylsulfatase I [K01135; EC 3.1.6.12]
* 119462009: arylsulfatase J-like [K01135; EC 3.1.6.12]
* 119465002: arylsulfatase B-like [K01135; EC 3.1.6.12]
* 119465357: arylsulfatase B-like [K01135; EC 3.1.6.12]
* 119465833: arylsulfatase B [K01135; EC 3.1.6.12]
* 125943269: arylsulfatase B-like isoform X1 [K01135; EC 3.1.6.12]
* 125943406: arylsulfatase B-like [K01135; EC 3.1.6.12]
* 119436208: N-acetylgalactosamine-6-sulfatase-like [K01132; EC 3.1.6.4]
* 119436209: N-acetylgalactosamine-6-sulfatase-like [K01132; EC 3.1.6.4]
* 119461559: N-acetylglucosamine-6-sulfatase isoform X1 [K01137; EC 3.1.6.14]
* 119449692: iduronate 2-sulfatase [K01136; EC 3.1.6.13]
* 119449694: iduronate 2-sulfatase [K01136; EC 3.1.6.13]
* Sgsh (119453309): LOW QUALITY PROTEIN: N-sulphoglucosamine sulphohydrolase-like [K01565; EC 3.10.1.1]
* 119433030: gastric triacylglycerol lipase [K01052; EC 3.1.1.13]
* 119441593: lipase member J [K01052; EC 3.1.1.13]
* 119445197: lysosomal acid lipase/cholesteryl ester hydrolase-like isoform X1 [K01052; EC 3.1.1.13]
* 119446606: lipase 3 isoform X1 [K01052; EC 3.1.1.13]
* 119446607: gastric triacylglycerol lipase [K01052; EC 3.1.1.13]
* 119446616: lysosomal acid lipase/cholesteryl ester hydrolase isoform X2 [K01052; EC 3.1.1.13]
* 119461207: gastric triacylglycerol lipase [K01052; EC 3.1.1.13]
* 119462259: lipase member K [K01052; EC 3.1.1.13]
* 119462324: lipase member K-like [K01052; EC 3.1.1.13]
* 119463504: lipase member M-like [K01052; EC 3.1.1.13]
* 119463508: lipase 3 [K01052; EC 3.1.1.13]
* 119463509: lipase member K [K01052; EC 3.1.1.13]
* 119463517: lipase 3 [K01052; EC 3.1.1.13]
* 119463730: lipase lipl-1-like [K01052; EC 3.1.1.13]
* 119463731: gastric triacylglycerol lipase [K01052; EC 3.1.1.13]
* 119463757: lipase member M [K01052; EC 3.1.1.13]
* 119463894: uncharacterized protein LOC119463894 [K01052; EC 3.1.1.13]
* 119464074: gastric triacylglycerol lipase-like isoform X1 [K01052; EC 3.1.1.13]
* 119464075: gastric triacylglycerol lipase-like [K01052; EC 3.1.1.13]
* 119464169: lipase lipl-3-like [K01052; EC 3.1.1.13]
* 119464187: gastric triacylglycerol lipase isoform X1 [K01052; EC 3.1.1.13]
* 119435991: phospholipase A2 group XV [K06129; EC 3.1.1.5]
* 119452523: cell-death-related nuclease 7 isoform X1 [K01158; EC 3.1.22.1]
* 119452950: plancitoxin-1 isoform X3 [K01158; EC 3.1.22.1]
* 119455609: deoxyribonuclease-2-alpha [K01158; EC 3.1.22.1]
* 119458866: plancitoxin-1-like [K01158; EC 3.1.22.1]
* 119459125: deoxyribonuclease-2-alpha [K01158; EC 3.1.22.1]
* 119439950: testicular acid phosphatase-like [K14410; EC 3.1.3.2]
* 119442408: prostatic acid phosphatase [K14410; EC 3.1.3.2]
* 119461433: testicular acid phosphatase homolog [K14410; EC 3.1.3.2]
* 119454624: tartrate-resistant acid phosphatase type 5 [K14379; EC 3.1.3.2]
* 119432472: sphingomyelin phosphodiesterase [K12350; EC 3.1.4.12]
* 119459033: sphingomyelin phosphodiesterase isoform X1 [K12350; EC 3.1.4.12]
* 119461723: sphingomyelin phosphodiesterase isoform X1 [K12350; EC 3.1.4.12]
* 119461771: sphingomyelin phosphodiesterase-like [K12350; EC 3.1.4.12]
* 119462277: sphingomyelin phosphodiesterase [K12350; EC 3.1.4.12]
* 119449998: acid ceramidase-like [K12348; EC 3.5.1.23]
* 119450798: N(4)-(Beta-N-acetylglucosaminyl)-L-asparaginase [K01444; EC 3.5.1.26]
* 119449593: ganglioside GM2 activator [K12383]
* 119449698: ganglioside GM2 activator-like isoform X1 [K12383]
* 119464922: uncharacterized protein LOC119464922 [K12383]
* 119436585: palmitoyl-protein thioesterase 1 [K01074; EC 3.1.2.22]
* 119435344: cell death-inducing p53-target protein 1
* 119440474: LITAF domain-containing protein-like
* 119460882: lipopolysaccharide-induced tumor necrosis factor-alpha factor homolog isoform X2

This pathway is Lysosome - Dermacentor silvarum.
KEGG pathway dsv04142
Class: Cellular Processes > Transport and catabolism

Lysosomes are membrane-delimited organelles in animal cells serving as the cell's main digestive compartment to which all sorts of macromolecules are delivered for degradation. They contain more than 40 hydrolases in an acidic environment (pH of about 5). After synthesis in the ER, lysosomal enzymes are decorated with mannose-6-phosphate residues, which are recognized by mannose-6-phosphate receptors in the trans-Golgi network. They are packaged into clathrin-coated vesicles and are transported to late endosomes. Substances for digestion are acquired by the lysosomes via a series of processes including endocytosis, phagocytosis, and autophagy.
